MapMan bin: Protein biosynthesis > translation initiation > Pre-Initiation Complex (PIC) module > eIF3 mRNA-to-PIC binding complex > component eIF3c
Species: Petunia axillaris
Database: MapMan bin assignment (PLAZA 5.0)
Identifier: 17.4.1.3.3
Parent bin: Protein biosynthesis > translation initiation > Pre-Initiation Complex (PIC) module > eIF3 mRNA-to-PIC binding complex

Genes assigned to this bin (2):
- Peaxi162Scf00587g00036
- Peaxi162Scf00774g00012
